Organism: Paenibacillus oryzae. Proteins placed by automatic annotation (unreviewed entries).

Sub-pathway: L-histidine from 5-phospho-alpha-D-ribose 1-diphosphate
Step 1 of 9: ATP phosphoribosyltransferase (EC 2.4.2.17). Genes: hisG (A7K91_25520, A0A1A5YTW9)
  1-(5-phospho-beta-D-ribosyl)-ATP + diphosphate = 5-phospho-alpha-D-ribose 1-diphosphate + ATP [RHEA:18473]
Step 3 of 9: phosphoribosyl-AMP cyclohydrolase (EC 3.5.4.19); phosphoribosyl-ATP diphosphatase (EC 3.6.1.31). Genes: hisI (A7K91_25545, A0A1A5YTX5)
  1-(5-phospho-beta-D-ribosyl)-5'-AMP + H2O = 1-(5-phospho-beta-D-ribosyl)-5-[(5-phospho-beta-D-ribosylamino)methylideneamino]imidazole-4-carboxamide [RHEA:20049]
  1-(5-phospho-beta-D-ribosyl)-ATP + H2O = 1-(5-phospho-beta-D-ribosyl)-5'-AMP + diphosphate + H(+) [RHEA:22828]
Step 5 of 9: imidazole glycerol-phosphate synthase (EC 4.3.2.10). Genes: hisF (A7K91_25540, A0A1A5YTH6)
  5-[(5-phospho-1-deoxy-D-ribulos-1-ylimino)methylamino]-1-(5-phospho-beta-D-ribosyl)imidazole-4-carboxamide + L-glutamine = D-erythro-1-(imidazol-4-yl)glycerol 3-phosphate + 5-amino-1-(5-phospho-beta-D-ribosyl)imidazole-4-carboxamide + L-glutamate + H(+) [RHEA:24793]
Step 5 of 9: imidazole glycerol-phosphate synthase (EC 4.3.2.10); glutaminase (EC 3.5.1.2). Genes: hisH (A7K91_25535, A0A1A5YTG0)
  5-[(5-phospho-1-deoxy-D-ribulos-1-ylimino)methylamino]-1-(5-phospho-beta-D-ribosyl)imidazole-4-carboxamide + L-glutamine = D-erythro-1-(imidazol-4-yl)glycerol 3-phosphate + 5-amino-1-(5-phospho-beta-D-ribosyl)imidazole-4-carboxamide + L-glutamate + H(+) [RHEA:24793]
  L-glutamine + H2O = L-glutamate + NH4(+) [RHEA:15889]
Step 6 of 9: imidazoleglycerol-phosphate dehydratase (EC 4.2.1.19). Genes: hisB (A7K91_25530, A0A1A5YTA2)
  D-erythro-1-(imidazol-4-yl)glycerol 3-phosphate = 3-(imidazol-4-yl)-2-oxopropyl phosphate + H2O [RHEA:11040]
Step 7 of 9: histidinol-phosphate transaminase (EC 2.6.1.9). Genes: hisC (A7K91_06770, A0A1A5YDI3), hisC (A7K91_04325, A0A1A5YGV5)
  L-histidinol phosphate + 2-oxoglutarate = 3-(imidazol-4-yl)-2-oxopropyl phosphate + L-glutamate [RHEA:23744]
Step 8 of 9: histidinol-phosphatase (EC 3.1.3.15). Genes: A7K91_13175 (A0A1A5YFN3), A7K91_18970 (A0A1A5YR16)
  L-histidinol phosphate + H2O = L-histidinol + phosphate [RHEA:14465]
Step 9 of 9: histidinol dehydrogenase (EC 1.1.1.23). Genes: hisD (A7K91_25525, A0A1A5YT94)
  L-histidinol + 2 NAD(+) + H2O = L-histidine + 2 NADH + 3 H(+) [RHEA:20641]

Not placed at a step:
Other members. Genes: hisZ (A7K91_25515, A0A1A5YTH1)

Pathway: L-histidine biosynthesis (amino-acid biosynthesis) in Paenibacillus oryzae.
